Organism: Buchananella hordeovulneris. Proteins placed by automatic annotation (unreviewed entries).

Sub-pathway: (R)-pantoate from 3-methyl-2-oxobutanoate
Step 1 of 2: 3-methyl-2-oxobutanoate hydroxymethyltransferase (EC 2.1.2.11). Genes: panB (BSZ40_04685, A0A1Q5PXA5)
  (6R)-5,10-methylene-5,6,7,8-tetrahydrofolate + 3-methyl-2-oxobutanoate + H2O = 2-dehydropantoate + (6S)-5,6,7,8-tetrahydrofolate [RHEA:11824]

Sub-pathway: beta-alanine from L-aspartate
Step 1 of 1: aspartate 1-decarboxylase (EC 4.1.1.11). Genes: panD (BSZ40_07710, A0A1Q5PV31)
  L-aspartate + H(+) = beta-alanine + CO2 [RHEA:19497]

Sub-pathway: (R)-pantothenate from (R)-pantoate and beta-alanine
Step 1 of 1: pantoate--beta-alanine ligase (AMP-forming) (EC 6.3.2.1). Genes: panC (BSZ40_07705, A0A1Q5PVJ5)
  (R)-pantoate + beta-alanine + ATP = (R)-pantothenate + AMP + diphosphate + H(+) [RHEA:10912]

Pathway: (R)-pantothenate biosynthesis (cofactor biosynthesis) in Buchananella hordeovulneris.
